Organism: Actinidia chinensis
Source: MapMan bin assignment (PLAZA 5.0)

Genes assigned to this bin (1):
- Actinidia02597

MapMan bin: Protein modification > phosphorylation > protein tyrosine phosphatase (PTP) superfamily > classical PTP phosphatase
Identifier: 18.4.24.1
Parent bin: Protein modification > phosphorylation > protein tyrosine phosphatase (PTP) superfamily
